Organism: Mus musculus (translated from human by orthology)

Regulation collected from pathway and interaction resources:
Binding partners, no direction known: Slc30a5 [BioGRID, HINT, IntAct; PMID 21402707, 15994300, 19759014, 25657003, 35271311]

Target: Slc30a6
Identifier: Q8BJM5
Protein name: Zinc transporter 6